Hydrogen sulfide biosynthesis in Sulfobacillus thermosulfidooxidans DSM 9293

Class: Sulfur metabolism. Proteins placed by automatic annotation (unreviewed entries).

Sub-pathway: sulfite from sulfate
Step 1 of 3: sulfate adenylyltransferase (EC 2.7.7.4). Genes: sat (SAMN00768000_1366, A0A1W1WCJ4), sat (SAMN00768000_1433, A0A1W1WCN0)
  sulfate + ATP + H(+) = adenosine 5'-phosphosulfate + diphosphate [RHEA:18133]
Step 2 of 3: adenylyl-sulfate kinase (EC 2.7.1.25). Genes: cysC (SAMN00768000_1355, A0A1W1WCL7), cysC (SAMN00768000_1435, A0A1W1WD01)
  adenosine 5'-phosphosulfate + ATP = 3'-phosphoadenylyl sulfate + ADP + H(+) [RHEA:24152]
